Organism: Actinokineospora cianjurensis. Proteins placed by automatic annotation (unreviewed entries).

Member: ribonucleoside-diphosphate reductase (EC 1.17.4.1). Genes: CLV68_5395 (A0A421AYQ7), CLV68_5396 (A0A421AZ02)
  a 2'-deoxyribonucleoside 5'-diphosphate + [thioredoxin]-disulfide + H2O = a ribonucleoside 5'-diphosphate + [thioredoxin]-dithiol [RHEA:23252]

Pathway: DNA replication (genetic information processing) in Actinokineospora cianjurensis.
